S-adenosyl-L-methionine biosynthesis in Alkalisalibacterium limincola

Class: Amino-acid biosynthesis. Proteins placed by automatic annotation (unreviewed entries).

Sub-pathway: S-adenosyl-L-methionine from L-methionine
Step 1 of 1: methionine adenosyltransferase (EC 2.5.1.6). Genes: metK (FU658_04425, A0A5C8KYB4)
  L-methionine + ATP + H2O = S-adenosyl-L-methionine + phosphate + diphosphate [RHEA:21080]
